Organism: Cucumis sativus
Source: MapMan bin assignment (MapMan store resource 536)

Genes assigned to this bin (2):
- csav3_3g034800
- csav3_4g025130

MapMan bin: External stimuli response > light > red/far red light > regulatory protein (FHY1/FHL) of PHY-A translocation
Identifier: 26.1.1.2
Parent bin: External stimuli response > light > red/far red light
